# AT1G18280
Organism: Arabidopsis thaliana

Ligands in cell-cell communication lists:
- AT1G29660: listed by PlantPhoneDB; from STRING
- AT1G29670: listed by PlantPhoneDB; from STRING
- AT3G47380: listed by PlantPhoneDB; from STRING
- AT4G18970: listed by PlantPhoneDB; from STRING
- AT4G19410: listed by PlantPhoneDB; from STRING
- AT4G19420: listed by PlantPhoneDB; from STRING
- AT5G23870: listed by PlantPhoneDB; from STRING
- AT5G45280: listed by PlantPhoneDB; from STRING
- AT5G45670: listed by PlantPhoneDB; from STRING